ADP-L-glycero-beta-D-manno-heptose biosynthesis in Advenella kashmirensis WT001

Class: Nucleotide-sugar biosynthesis. Proteins placed by automatic annotation (unreviewed entries).

Sub-pathway: ADP-L-glycero-beta-D-manno-heptose from D-glycero-beta-D-manno-heptose 7-phosphate
Step 4 of 4: ADP-glyceromanno-heptose 6-epimerase (EC 5.1.3.20). Genes: hldD (TKWG_10630, I3UBJ0)
  ADP-D-glycero-beta-D-manno-heptose = ADP-L-glycero-beta-D-manno-heptose [RHEA:17577]
